A KEGG organism pathway
Organism: Mesorhizobium jarvisii (Prokaryotes > Bacteria > Alphaproteobacteria > Mesorhizobium)
Projected from a reference pathway through KEGG orthologs, so not all of it need apply to this organism.

[Reaction sequence 1 (genes listed for only part of it)]
(1) GTP => 2,5-Diamino-6-(5-phospho-D-ribosylamino)pyrimidin-4(3H)-one. GTP + 4 H2O <=> Formate + 2,5-Diamino-6-(5-phospho-D-ribosylamino)pyrimidin-4(3H)-one + 2 Orthophosphate (R00425, EC 3.5.4.25). Catalysed by 3,4-dihydroxy 2-butanone 4-phosphate synthase / GTP cyclohydrolase II: ribB (EB229_28830).
(2) 2,5-Diamino-6-(5-phospho-D-ribosylamino)pyrimidin-4(3H)-one => 5-Amino-6-(5'-phosphoribosylamino)uracil. 2,5-Diamino-6-(5-phospho-D-ribosylamino)pyrimidin-4(3H)-one + H2O <=> 5-Amino-6-(5'-phosphoribosylamino)uracil + Ammonia (R03459, EC 3.5.4.26). Catalysed by diaminohydroxyphosphoribosylaminopyrimidine deaminase / 5-amino-6-(5-phosphoribosylamino)uracil reductase: ribD (EB229_25635).
(3) 5-Amino-6-(5'-phosphoribosylamino)uracil => 5-Amino-6-(5'-phospho-D-ribitylamino)uracil. 5-Amino-6-(5'-phospho-D-ribitylamino)uracil + NADP+ <=> 5-Amino-6-(5'-phosphoribosylamino)uracil + NADPH + H+ (R03458, EC 1.1.1.193). Catalysed by diaminohydroxyphosphoribosylaminopyrimidine deaminase / 5-amino-6-(5-phosphoribosylamino)uracil reductase: ribD.
(4) 5-Amino-6-(5'-phospho-D-ribitylamino)uracil => 5-Amino-6-(1-D-ribitylamino)uracil. Reaction R07280. No gene is listed for this step.
(5) New starting compound: D-Ribulose 5-phosphate => L-3,4-Dihydroxybutan-2-one 4-phosphate. D-Ribulose 5-phosphate <=> L-3,4-Dihydroxybutan-2-one 4-phosphate + Formate (R07281, EC 4.1.99.12). Catalysed by 3,4-dihydroxy 2-butanone 4-phosphate synthase / GTP cyclohydrolase II: ribB.
(6) 5-Amino-6-(1-D-ribitylamino)uracil + L-3,4-Dihydroxybutan-2-one 4-phosphate => 6,7-Dimethyl-8-(D-ribityl)lumazine. 5-Amino-6-(1-D-ribitylamino)uracil + L-3,4-Dihydroxybutan-2-one 4-phosphate <=> 6,7-Dimethyl-8-(D-ribityl)lumazine + 2 H2O + Orthophosphate (R04457, EC 2.5.1.78). Catalysed by 6,7-dimethyl-8-ribityllumazine synthase: EB229_25625, EB229_29800.
(7) 6,7-Dimethyl-8-(D-ribityl)lumazine => Riboflavin. 2 6,7-Dimethyl-8-(D-ribityl)lumazine <=> Riboflavin + 5-Amino-6-(1-D-ribitylamino)uracil (R00066, EC 2.5.1.9). Catalysed by riboflavin synthase: EB229_25630.
(8) Riboflavin => FMN. ATP + Riboflavin <=> ADP + FMN (R00549, EC 2.7.1.26). Catalysed by riboflavin kinase / FMN adenylyltransferase: EB229_26320.
(9) FMN => FAD. ATP + FMN <=> Diphosphate + FAD (R00161, EC 2.7.7.2). Catalysed by riboflavin kinase / FMN adenylyltransferase: EB229_26320.

[Further reactions]
* FMN => Riboflavin. FMN + H2O <=> Riboflavin + Orthophosphate (R00548, EC 3.1.3.2). Catalysed by acid phosphatase (class A): EB229_11280.
* FMN => Reduced FMN. Reduced FMN + NAD+ <=> FMN + NADH + H+ (R05705, EC 1.5.1.36). Catalysed by flavin-dependent trigonelline monooxygenase, reductase component: EB229_35220.
* Reduced FMN => Dimethylbenzimidazole. Reduced FMN + Oxygen <=> Dimethylbenzimidazole + D-Erythrose 4-phosphate + H2O (R09083, EC 1.13.11.79). Catalysed by 5,6-dimethylbenzimidazole synthase: bluB (EB229_28810).
* FMN => Reduced FMN. Reduced FMN + NADP+ <=> FMN + NADPH + H+ (R05706, EC 1.5.1.38). Catalysed by FMN reductase: msuE (EB229_01430).
* FAD => FADH2. FADH2 + NAD+ <=> FAD + NADH + H+ (R09748, EC 1.5.1.36). Catalysed by flavin-dependent trigonelline monooxygenase, reductase component: EB229_35220.

The pathway described above: Riboflavin metabolism - Mesorhizobium jarvisii
KEGG pathway mjr00740
Class: Metabolism > Metabolism of cofactors and vitamins
